L-tryptophan biosynthesis in Vibrio ishigakensis

Class: Amino-acid biosynthesis. Proteins placed by automatic annotation (unreviewed entries).

Sub-pathway: L-tryptophan from chorismate
Step 1 of 5: anthranilate synthase (EC 4.1.3.27). Genes: JCM19231_5619 (A0A0B8P7Y5)
  chorismate + L-glutamine = anthranilate + pyruvate + L-glutamate + H(+) [RHEA:21732]
Step 2 of 5: anthranilate phosphoribosyltransferase (EC 2.4.2.18). Genes: trpD (JCM19231_5621, A0A0B8NXS3)
  N-(5-phospho-beta-D-ribosyl)anthranilate + diphosphate = 5-phospho-alpha-D-ribose 1-diphosphate + anthranilate [RHEA:11768]
Step 4 of 5: indole-3-glycerol-phosphate synthase (EC 4.1.1.48); phosphoribosylanthranilate isomerase (EC 5.3.1.24). Genes: trpF (JCM19231_5622, A0A0B8NZF2)
  1-(2-carboxyphenylamino)-1-deoxy-D-ribulose 5-phosphate + H(+) = (1S,2R)-1-C-(indol-3-yl)glycerol 3-phosphate + CO2 + H2O [RHEA:23476]
  N-(5-phospho-beta-D-ribosyl)anthranilate = 1-(2-carboxyphenylamino)-1-deoxy-D-ribulose 5-phosphate [RHEA:21540]
Step 5 of 5: tryptophan synthase (EC 4.2.1.20). Genes: JCM19231_5624 (A0A0B8P7Z4), trpB (JCM19231_5623, A0A0B8QQI0)
  (1S,2R)-1-C-(indol-3-yl)glycerol 3-phosphate + L-serine = D-glyceraldehyde 3-phosphate + L-tryptophan + H2O [RHEA:10532]

Not placed at a step:
Other members. Genes: JCM19231_5625 (A0A0B8P8X0)
